(S)-allantoin degradation in Gomphillus americanus

Class: Nitrogen metabolism. Proteins placed by automatic annotation (unreviewed entries).

Sub-pathway: allantoate from (S)-allantoin
Step 1 of 1: allantoinase (EC 3.5.2.5). Genes: GOMPHAMPRED_001369 (A0A8H3F930)
  (S)-allantoin + H2O = allantoate + H(+) [RHEA:17029]
